# augustus_masked-scaffold683-abinit-gene-0.11 targets (part 3 of 8)

Organism: Eragrostis tef
Source: PlantRegMap
Method: promoter scan with the factor's binding motif, no further support

Genes with the motif in their promoter, continued:
maker-scaffold1628-augustus-gene-1.49, maker-scaffold1628-augustus-gene-1.51, maker-scaffold1628-augustus-gene-1.52, maker-scaffold1628-augustus-gene-1.59, maker-scaffold1628-snap-gene-1.71, maker-scaffold1629-snap-gene-1.62, maker-scaffold1629-snap-gene-1.63, maker-scaffold163-snap-gene-0.13, maker-scaffold1630-augustus-gene-0.26, maker-scaffold1630-snap-gene-1.28, maker-scaffold16311-augustus-gene-0.4, maker-scaffold1632-snap-gene-0.42, maker-scaffold1632-snap-gene-0.43, maker-scaffold1636-augustus-gene-3.18, maker-scaffold1636-snap-gene-0.38, maker-scaffold1636-snap-gene-1.50, maker-scaffold1639-augustus-gene-0.22, maker-scaffold1639-augustus-gene-1.16, maker-scaffold1639-snap-gene-0.24, maker-scaffold1639-snap-gene-1.23, maker-scaffold164-snap-gene-0.19, maker-scaffold1641-augustus-gene-0.35, maker-scaffold1641-snap-gene-0.41, maker-scaffold1641-snap-gene-0.42, maker-scaffold1642-augustus-gene-0.43,
maker-scaffold1642-augustus-gene-0.44, maker-scaffold1642-snap-gene-0.47, maker-scaffold1646-snap-gene-0.31, maker-scaffold1646-snap-gene-0.33, maker-scaffold165-augustus-gene-0.33, maker-scaffold165-augustus-gene-0.35, maker-scaffold165-snap-gene-1.48, maker-scaffold165-snap-gene-1.51, maker-scaffold165-snap-gene-2.30, maker-scaffold1654-snap-gene-0.36, maker-scaffold16546-augustus-gene-0.4, maker-scaffold16564-augustus-gene-0.15, maker-scaffold1658-augustus-gene-0.43, maker-scaffold1658-augustus-gene-0.45, maker-scaffold16582-snap-gene-0.17, maker-scaffold16592-snap-gene-0.17, maker-scaffold166-snap-gene-0.34, maker-scaffold166-snap-gene-0.35, maker-scaffold166-snap-gene-1.34, maker-scaffold1662-snap-gene-1.11, maker-scaffold16636-augustus-gene-0.12, maker-scaffold1664-augustus-gene-0.47, maker-scaffold1667-augustus-gene-0.39, maker-scaffold1667-snap-gene-1.16, maker-scaffold1669-augustus-gene-0.19,
maker-scaffold1669-snap-gene-1.26, maker-scaffold1669-snap-gene-2.36, maker-scaffold1672-augustus-gene-1.28, maker-scaffold1673-snap-gene-0.66, maker-scaffold1677-snap-gene-0.18, maker-scaffold1677-snap-gene-0.23, maker-scaffold16778-snap-gene-0.2, maker-scaffold16809-augustus-gene-0.19, maker-scaffold16809-snap-gene-0.22, maker-scaffold1682-augustus-gene-0.20, maker-scaffold16850-augustus-gene-0.21, maker-scaffold16862-augustus-gene-0.10, maker-scaffold1687-augustus-gene-1.18, maker-scaffold1687-snap-gene-0.23, maker-scaffold1689-augustus-gene-0.24, maker-scaffold16893-augustus-gene-0.7, maker-scaffold16948-augustus-gene-0.6, maker-scaffold1697-augustus-gene-1.38, maker-scaffold1697-snap-gene-0.37, maker-scaffold1697-snap-gene-2.52, maker-scaffold17-augustus-gene-1.41, maker-scaffold17-snap-gene-1.45, maker-scaffold17-snap-gene-1.49, maker-scaffold17-snap-gene-1.55, maker-scaffold1700-snap-gene-0.34,
maker-scaffold17001-snap-gene-0.21, maker-scaffold17007-augustus-gene-0.27, maker-scaffold1701-augustus-gene-1.30, maker-scaffold1701-augustus-gene-2.32, maker-scaffold1701-augustus-gene-2.33, maker-scaffold1710-augustus-gene-2.18, maker-scaffold1711-snap-gene-0.6, maker-scaffold17126-augustus-gene-0.9, maker-scaffold1719-snap-gene-0.24, maker-scaffold172-augustus-gene-1.18, maker-scaffold1721-snap-gene-0.8, maker-scaffold1723-snap-gene-0.24, maker-scaffold1726-snap-gene-0.29, maker-scaffold1727-snap-gene-0.41, maker-scaffold1728-snap-gene-0.42, maker-scaffold1728-snap-gene-1.35, maker-scaffold1728-snap-gene-1.36, maker-scaffold173-snap-gene-0.28, maker-scaffold1732-augustus-gene-1.26, maker-scaffold1732-snap-gene-0.50, maker-scaffold1733-snap-gene-1.24, maker-scaffold1734-snap-gene-0.38, maker-scaffold17343-augustus-gene-0.4, maker-scaffold174-augustus-gene-0.27, maker-scaffold174-augustus-gene-1.25,
maker-scaffold1740-augustus-gene-0.31, maker-scaffold1740-snap-gene-0.36, maker-scaffold1743-augustus-gene-1.28, maker-scaffold17489-snap-gene-0.22, maker-scaffold1749-augustus-gene-1.29, maker-scaffold1749-augustus-gene-1.31, maker-scaffold1749-augustus-gene-1.32, maker-scaffold1750-augustus-gene-0.40, maker-scaffold1750-augustus-gene-1.35, maker-scaffold1750-augustus-gene-2.28, maker-scaffold1750-snap-gene-0.46, maker-scaffold1750-snap-gene-1.40, maker-scaffold1753-augustus-gene-1.21, maker-scaffold1753-snap-gene-0.36, maker-scaffold1753-snap-gene-0.38, maker-scaffold1753-snap-gene-0.42, maker-scaffold1753-snap-gene-1.34, maker-scaffold17555-augustus-gene-0.17, maker-scaffold1757-augustus-gene-1.45, maker-scaffold1757-augustus-gene-1.46, maker-scaffold1757-augustus-gene-1.48, maker-scaffold1757-augustus-gene-1.49, maker-scaffold1757-snap-gene-1.53, maker-scaffold1757-snap-gene-2.56, maker-scaffold1758-augustus-gene-3.30,
maker-scaffold1758-augustus-gene-3.33, maker-scaffold1758-snap-gene-4.25, maker-scaffold1761-augustus-gene-0.25, maker-scaffold1761-augustus-gene-1.37, maker-scaffold1761-snap-gene-0.27, maker-scaffold1767-snap-gene-1.34, maker-scaffold1767-snap-gene-1.36, maker-scaffold1767-snap-gene-2.37, maker-scaffold17692-augustus-gene-0.14, maker-scaffold17692-snap-gene-0.16, maker-scaffold1770-augustus-gene-1.34, maker-scaffold1770-augustus-gene-1.35, maker-scaffold1770-snap-gene-2.27, maker-scaffold1770-snap-gene-2.28, maker-scaffold17714-augustus-gene-0.5, maker-scaffold1772-augustus-gene-1.32, maker-scaffold17726-snap-gene-0.3, maker-scaffold17777-augustus-gene-0.3, maker-scaffold1781-augustus-gene-0.16, maker-scaffold1781-snap-gene-0.19, maker-scaffold1782-snap-gene-0.33, maker-scaffold17828-snap-gene-0.3, maker-scaffold1783-snap-gene-0.23, maker-scaffold179-snap-gene-0.24, maker-scaffold17919-augustus-gene-0.8,
maker-scaffold1794-snap-gene-0.36, maker-scaffold1794-snap-gene-0.40, maker-scaffold1794-snap-gene-1.47, maker-scaffold1795-augustus-gene-1.42, maker-scaffold1795-augustus-gene-2.43, maker-scaffold1795-snap-gene-0.30, maker-scaffold1795-snap-gene-1.47, maker-scaffold1795-snap-gene-1.53, maker-scaffold1798-snap-gene-0.52, maker-scaffold1798-snap-gene-0.53, maker-scaffold18-snap-gene-0.27, maker-scaffold180-snap-gene-0.33, maker-scaffold1800-snap-gene-0.28, maker-scaffold1801-augustus-gene-0.24, maker-scaffold1801-augustus-gene-0.25, maker-scaffold1806-augustus-gene-0.13, maker-scaffold1807-snap-gene-0.8, maker-scaffold18073-snap-gene-0.9, maker-scaffold1808-snap-gene-1.37, maker-scaffold181-snap-gene-0.27, maker-scaffold181-snap-gene-1.67, maker-scaffold181-snap-gene-3.42, maker-scaffold1813-augustus-gene-0.31, maker-scaffold1813-augustus-gene-2.30, maker-scaffold1813-snap-gene-0.36,
maker-scaffold1813-snap-gene-1.31, maker-scaffold1814-snap-gene-0.51, maker-scaffold18145-augustus-gene-0.11, maker-scaffold1815-augustus-gene-0.36, maker-scaffold18173-snap-gene-0.19, maker-scaffold1820-snap-gene-0.51, maker-scaffold1820-snap-gene-0.52, maker-scaffold1822-augustus-gene-1.36, maker-scaffold1822-snap-gene-1.57, maker-scaffold1823-augustus-gene-1.23, maker-scaffold18230-snap-gene-0.2, maker-scaffold1824-snap-gene-0.49, maker-scaffold1824-snap-gene-0.57, maker-scaffold1825-snap-gene-0.28, maker-scaffold1825-snap-gene-0.29, maker-scaffold1827-augustus-gene-0.25, maker-scaffold1827-snap-gene-0.27, maker-scaffold18310-augustus-gene-0.11, maker-scaffold18316-augustus-gene-0.4, maker-scaffold1832-snap-gene-1.44, maker-scaffold18353-augustus-gene-0.4, maker-scaffold18403-snap-gene-0.25, maker-scaffold1841-snap-gene-0.13, maker-scaffold18425-snap-gene-0.6, maker-scaffold1846-augustus-gene-0.45,
maker-scaffold1848-augustus-gene-0.15, maker-scaffold1849-augustus-gene-1.44, maker-scaffold1849-snap-gene-1.50, maker-scaffold1850-snap-gene-0.53, maker-scaffold1850-snap-gene-1.47, maker-scaffold1854-snap-gene-0.17, maker-scaffold1856-snap-gene-0.21, maker-scaffold18579-augustus-gene-0.2, maker-scaffold1859-augustus-gene-1.37, maker-scaffold186-snap-gene-0.36, maker-scaffold1860-augustus-gene-0.34, maker-scaffold18621-snap-gene-0.10, maker-scaffold1865-snap-gene-0.33, maker-scaffold1865-snap-gene-0.36, maker-scaffold1869-augustus-gene-0.19, maker-scaffold18706-snap-gene-0.8, maker-scaffold1871-snap-gene-0.15, maker-scaffold1875-augustus-gene-0.35, maker-scaffold1877-snap-gene-0.21, maker-scaffold1881-snap-gene-0.14, maker-scaffold1882-augustus-gene-0.29, maker-scaffold1884-snap-gene-0.22, maker-scaffold1886-augustus-gene-1.38, maker-scaffold1886-augustus-gene-1.47, maker-scaffold1886-snap-gene-0.42,
maker-scaffold1886-snap-gene-1.50, maker-scaffold1886-snap-gene-1.54, maker-scaffold1892-snap-gene-2.14, maker-scaffold18923-augustus-gene-0.6, maker-scaffold1894-augustus-gene-0.36, maker-scaffold1894-augustus-gene-1.31, maker-scaffold1894-snap-gene-0.42, maker-scaffold1894-snap-gene-0.43, maker-scaffold1894-snap-gene-0.49, maker-scaffold1897-snap-gene-0.16, maker-scaffold1898-snap-gene-0.47, maker-scaffold1899-augustus-gene-0.38, maker-scaffold19-snap-gene-1.19, maker-scaffold190-augustus-gene-0.47, maker-scaffold1902-snap-gene-1.58, maker-scaffold1902-snap-gene-1.62, maker-scaffold1906-augustus-gene-1.40, maker-scaffold1906-augustus-gene-1.41, maker-scaffold1906-augustus-gene-2.39, maker-scaffold1910-augustus-gene-0.25, maker-scaffold1911-augustus-gene-0.30, maker-scaffold1913-snap-gene-1.49, maker-scaffold19144-augustus-gene-0.6, maker-scaffold1915-augustus-gene-0.27, maker-scaffold1915-augustus-gene-0.29,
maker-scaffold1915-snap-gene-1.50, maker-scaffold1918-snap-gene-0.32, maker-scaffold1919-augustus-gene-0.32, maker-scaffold1919-snap-gene-0.42, maker-scaffold1919-snap-gene-1.25, maker-scaffold193-augustus-gene-0.31, maker-scaffold1930-snap-gene-0.18, maker-scaffold19303-augustus-gene-0.12, maker-scaffold19303-snap-gene-0.15, maker-scaffold1931-augustus-gene-0.41, maker-scaffold1931-augustus-gene-1.35, maker-scaffold1931-snap-gene-0.42, maker-scaffold1931-snap-gene-1.43, maker-scaffold1934-augustus-gene-0.43, maker-scaffold1935-snap-gene-2.8, maker-scaffold19358-augustus-gene-0.2, maker-scaffold1940-augustus-gene-1.17, maker-scaffold1945-augustus-gene-0.33, maker-scaffold1945-snap-gene-0.41, maker-scaffold1946-snap-gene-0.46, maker-scaffold1946-snap-gene-1.65, maker-scaffold1946-snap-gene-1.66, maker-scaffold19468-augustus-gene-0.4, maker-scaffold1949-augustus-gene-0.21, maker-scaffold1949-augustus-gene-0.27,
maker-scaffold1949-snap-gene-0.29, maker-scaffold1951-augustus-gene-1.24, maker-scaffold1951-augustus-gene-1.27, maker-scaffold1952-snap-gene-0.46, maker-scaffold1954-snap-gene-0.20, maker-scaffold1956-augustus-gene-0.9, maker-scaffold1957-snap-gene-0.18, maker-scaffold1958-snap-gene-0.55, maker-scaffold196-snap-gene-0.38, maker-scaffold196-snap-gene-0.41, maker-scaffold196-snap-gene-1.32, maker-scaffold1960-augustus-gene-0.19, maker-scaffold1960-snap-gene-1.31, maker-scaffold1960-snap-gene-2.22, maker-scaffold1961-snap-gene-0.17, maker-scaffold1962-augustus-gene-0.42, maker-scaffold1962-snap-gene-0.49, maker-scaffold1966-augustus-gene-0.26, maker-scaffold1969-augustus-gene-0.19, maker-scaffold19718-snap-gene-0.7, maker-scaffold1973-augustus-gene-1.36, maker-scaffold1974-augustus-gene-0.9, maker-scaffold1976-augustus-gene-1.32, maker-scaffold1976-snap-gene-0.26, maker-scaffold1979-augustus-gene-0.33,
maker-scaffold1979-augustus-gene-1.24, maker-scaffold1979-snap-gene-0.35, maker-scaffold1980-augustus-gene-0.30, maker-scaffold1980-snap-gene-0.41, maker-scaffold1980-snap-gene-1.38, maker-scaffold19808-augustus-gene-0.4, maker-scaffold1984-augustus-gene-0.29, maker-scaffold1984-augustus-gene-0.35, maker-scaffold1984-augustus-gene-1.23, maker-scaffold1985-snap-gene-0.32, maker-scaffold1992-augustus-gene-0.27, maker-scaffold1993-augustus-gene-0.33, maker-scaffold1994-augustus-gene-0.33, maker-scaffold1994-augustus-gene-1.42, maker-scaffold1994-snap-gene-0.37, maker-scaffold1994-snap-gene-0.40, maker-scaffold1994-snap-gene-0.44, maker-scaffold1994-snap-gene-1.51, maker-scaffold1996-snap-gene-0.30, maker-scaffold1996-snap-gene-2.42, maker-scaffold2-snap-gene-2.38, maker-scaffold2-snap-gene-2.42, maker-scaffold20-augustus-gene-0.22, maker-scaffold20-snap-gene-0.26, maker-scaffold2003-snap-gene-0.29,
maker-scaffold2004-augustus-gene-1.25, maker-scaffold2005-snap-gene-0.16, maker-scaffold2006-snap-gene-0.23, maker-scaffold2011-augustus-gene-0.28, maker-scaffold20156-augustus-gene-0.6, maker-scaffold2018-snap-gene-1.51, maker-scaffold2019-snap-gene-1.17, maker-scaffold202-augustus-gene-0.27, maker-scaffold202-augustus-gene-3.35, maker-scaffold202-snap-gene-3.38, maker-scaffold2021-augustus-gene-0.31, maker-scaffold2021-augustus-gene-1.35, maker-scaffold2024-snap-gene-0.20, maker-scaffold2024-snap-gene-0.21, maker-scaffold2024-snap-gene-0.22, maker-scaffold2024-snap-gene-0.23, maker-scaffold2025-augustus-gene-1.37, maker-scaffold2025-augustus-gene-1.41, maker-scaffold2025-snap-gene-0.36, maker-scaffold2025-snap-gene-2.46, maker-scaffold2025-snap-gene-2.47, maker-scaffold2028-snap-gene-0.30, maker-scaffold2028-snap-gene-2.36, maker-scaffold203-augustus-gene-0.30, maker-scaffold203-snap-gene-0.38,
maker-scaffold203-snap-gene-1.35, maker-scaffold2031-snap-gene-0.42, maker-scaffold2033-augustus-gene-0.35, maker-scaffold2033-augustus-gene-0.37, maker-scaffold2033-augustus-gene-0.41, maker-scaffold2035-snap-gene-0.23, maker-scaffold2037-snap-gene-0.41, maker-scaffold2039-augustus-gene-0.3, maker-scaffold204-snap-gene-0.55, maker-scaffold2042-augustus-gene-0.38, maker-scaffold2042-augustus-gene-0.40, maker-scaffold2042-snap-gene-0.43, maker-scaffold2042-snap-gene-2.46, maker-scaffold2045-augustus-gene-0.40, maker-scaffold2045-augustus-gene-1.30, maker-scaffold2045-augustus-gene-3.45, maker-scaffold2045-augustus-gene-3.46, maker-scaffold2045-augustus-gene-3.54, maker-scaffold2045-snap-gene-0.47, maker-scaffold2045-snap-gene-1.39, maker-scaffold2045-snap-gene-3.60, maker-scaffold2046-augustus-gene-0.27, maker-scaffold2046-augustus-gene-0.28, maker-scaffold2046-snap-gene-0.40, maker-scaffold20465-augustus-gene-0.8,
maker-scaffold20465-snap-gene-0.9, maker-scaffold2049-snap-gene-0.25, maker-scaffold205-augustus-gene-0.9, maker-scaffold2052-snap-gene-0.44, maker-scaffold2053-snap-gene-0.37, maker-scaffold2055-snap-gene-0.44, maker-scaffold2056-snap-gene-0.37, maker-scaffold2056-snap-gene-0.40, maker-scaffold2056-snap-gene-0.41, maker-scaffold20583-snap-gene-0.13, maker-scaffold2059-augustus-gene-0.31, maker-scaffold2060-snap-gene-0.17, maker-scaffold20614-snap-gene-0.11, maker-scaffold2063-augustus-gene-1.33, maker-scaffold2063-snap-gene-1.34, maker-scaffold2066-augustus-gene-0.41, maker-scaffold2066-augustus-gene-0.42, maker-scaffold2066-augustus-gene-1.17, maker-scaffold2067-snap-gene-0.36, maker-scaffold2067-snap-gene-1.34, maker-scaffold2070-augustus-gene-0.35, maker-scaffold2071-augustus-gene-1.32, maker-scaffold2071-augustus-gene-1.34, maker-scaffold2071-augustus-gene-2.30, maker-scaffold2071-snap-gene-2.43,
maker-scaffold2071-snap-gene-2.48, maker-scaffold2073-augustus-gene-0.27, maker-scaffold2073-snap-gene-0.45, maker-scaffold2074-augustus-gene-3.34, maker-scaffold2074-augustus-gene-3.37, maker-scaffold2074-snap-gene-0.36, maker-scaffold2074-snap-gene-2.52, maker-scaffold2074-snap-gene-3.41, maker-scaffold2074-snap-gene-3.43, maker-scaffold2079-augustus-gene-0.27, maker-scaffold2079-augustus-gene-0.32, maker-scaffold2079-snap-gene-1.32, maker-scaffold2079-snap-gene-1.36, maker-scaffold2083-snap-gene-0.8, maker-scaffold2085-augustus-gene-0.19, maker-scaffold2085-snap-gene-1.40, maker-scaffold2086-snap-gene-0.33, maker-scaffold2088-snap-gene-0.35, maker-scaffold209-augustus-gene-0.27, maker-scaffold2092-augustus-gene-0.28, maker-scaffold2092-augustus-gene-0.29, maker-scaffold2092-augustus-gene-1.20, maker-scaffold2092-augustus-gene-1.21, maker-scaffold2092-snap-gene-0.33, maker-scaffold2094-augustus-gene-0.11,
maker-scaffold2097-snap-gene-0.29, maker-scaffold2098-snap-gene-0.35, maker-scaffold2099-augustus-gene-0.22, maker-scaffold2099-augustus-gene-0.23, maker-scaffold21-augustus-gene-2.32, maker-scaffold21-snap-gene-0.36, maker-scaffold21-snap-gene-4.58, maker-scaffold210-snap-gene-1.19, maker-scaffold2104-snap-gene-0.26, maker-scaffold21051-snap-gene-0.4, maker-scaffold2107-augustus-gene-1.13, maker-scaffold2107-snap-gene-0.28, maker-scaffold2107-snap-gene-0.29, maker-scaffold2108-snap-gene-0.9, maker-scaffold2109-augustus-gene-0.5, maker-scaffold2112-augustus-gene-1.32, maker-scaffold2112-augustus-gene-2.30, maker-scaffold2112-snap-gene-3.29, maker-scaffold2113-augustus-gene-0.31, maker-scaffold2113-snap-gene-0.47, maker-scaffold2113-snap-gene-1.23, maker-scaffold2116-augustus-gene-1.21, maker-scaffold2116-augustus-gene-1.23, maker-scaffold2117-snap-gene-1.29, maker-scaffold2118-augustus-gene-0.24,
maker-scaffold2118-augustus-gene-1.28, maker-scaffold212-snap-gene-1.34, maker-scaffold212-snap-gene-1.35, maker-scaffold2121-snap-gene-0.29, maker-scaffold2124-augustus-gene-0.42, maker-scaffold2125-augustus-gene-0.8, maker-scaffold2130-augustus-gene-3.28, maker-scaffold2130-snap-gene-3.33, maker-scaffold2138-augustus-gene-0.26, maker-scaffold2138-augustus-gene-1.29, maker-scaffold2138-snap-gene-0.27, maker-scaffold214-augustus-gene-0.31, maker-scaffold214-snap-gene-2.68, maker-scaffold21433-augustus-gene-0.7, maker-scaffold215-snap-gene-0.17, maker-scaffold2152-snap-gene-0.30, maker-scaffold2153-augustus-gene-0.21, maker-scaffold2153-augustus-gene-0.23, maker-scaffold2153-snap-gene-1.61, maker-scaffold2155-augustus-gene-2.29, maker-scaffold2156-augustus-gene-0.30, maker-scaffold2156-snap-gene-1.46, maker-scaffold2157-snap-gene-0.20, maker-scaffold2161-snap-gene-0.41, maker-scaffold2161-snap-gene-0.46,
maker-scaffold2162-augustus-gene-0.37, maker-scaffold2163-augustus-gene-1.47, maker-scaffold2163-snap-gene-1.49, maker-scaffold21638-snap-gene-0.5, maker-scaffold2168-augustus-gene-0.49, maker-scaffold217-augustus-gene-1.38, maker-scaffold217-augustus-gene-1.40, maker-scaffold217-augustus-gene-2.49, maker-scaffold217-snap-gene-1.54, maker-scaffold2172-augustus-gene-0.23, maker-scaffold2175-augustus-gene-0.36, maker-scaffold2176-snap-gene-0.38, maker-scaffold2176-snap-gene-1.56, maker-scaffold2177-augustus-gene-0.21, maker-scaffold2179-augustus-gene-0.23, maker-scaffold21854-augustus-gene-0.4, maker-scaffold2189-augustus-gene-0.21, maker-scaffold219-augustus-gene-1.34, maker-scaffold2192-augustus-gene-1.33, maker-scaffold2194-snap-gene-0.23, maker-scaffold2194-snap-gene-2.12, maker-scaffold2194-snap-gene-2.14, maker-scaffold21940-augustus-gene-0.2, maker-scaffold2197-augustus-gene-1.39, maker-scaffold2197-snap-gene-1.45,
maker-scaffold2199-snap-gene-1.39, maker-scaffold22-snap-gene-1.26, maker-scaffold2201-augustus-gene-0.31, maker-scaffold2204-augustus-gene-0.33, maker-scaffold2204-augustus-gene-1.23, maker-scaffold2204-augustus-gene-1.29, maker-scaffold2204-snap-gene-0.39, maker-scaffold2209-augustus-gene-0.26, maker-scaffold2209-snap-gene-0.36, maker-scaffold2209-snap-gene-1.55, maker-scaffold2212-augustus-gene-0.43, maker-scaffold2217-snap-gene-0.38, maker-scaffold2218-augustus-gene-0.22, maker-scaffold22187-augustus-gene-0.5, maker-scaffold2219-augustus-gene-1.23, maker-scaffold22210-snap-gene-0.5, maker-scaffold2223-snap-gene-0.21, maker-scaffold2224-snap-gene-0.40, maker-scaffold22242-snap-gene-0.4, maker-scaffold2226-augustus-gene-0.16, maker-scaffold2226-snap-gene-0.23, maker-scaffold2227-augustus-gene-0.33, maker-scaffold2227-augustus-gene-0.34, maker-scaffold2227-augustus-gene-1.37, maker-scaffold2227-snap-gene-1.47,
maker-scaffold2229-augustus-gene-0.30, maker-scaffold2229-augustus-gene-1.30, maker-scaffold2229-snap-gene-1.38, maker-scaffold2233-augustus-gene-0.28, maker-scaffold2233-snap-gene-0.35, maker-scaffold2234-augustus-gene-0.15, maker-scaffold2236-augustus-gene-2.17, maker-scaffold2236-snap-gene-1.62, maker-scaffold2241-snap-gene-0.12, maker-scaffold2243-augustus-gene-0.21, maker-scaffold2243-augustus-gene-0.22, maker-scaffold2244-augustus-gene-1.50, maker-scaffold2244-augustus-gene-1.51, maker-scaffold2244-augustus-gene-1.54, maker-scaffold2244-augustus-gene-2.26, maker-scaffold2244-augustus-gene-2.27, maker-scaffold2244-augustus-gene-4.44, maker-scaffold2244-snap-gene-0.54, maker-scaffold2244-snap-gene-4.55, maker-scaffold225-augustus-gene-0.36, maker-scaffold225-augustus-gene-1.9, maker-scaffold2252-augustus-gene-0.48, maker-scaffold2259-augustus-gene-0.6, maker-scaffold226-augustus-gene-1.34, maker-scaffold226-augustus-gene-1.38,
maker-scaffold226-snap-gene-0.41, maker-scaffold226-snap-gene-0.44, maker-scaffold2261-augustus-gene-0.33, maker-scaffold2261-snap-gene-0.47, maker-scaffold2261-snap-gene-1.52, maker-scaffold2261-snap-gene-1.53, maker-scaffold2262-augustus-gene-0.18, maker-scaffold2262-augustus-gene-1.12, maker-scaffold2264-augustus-gene-0.43, maker-scaffold2264-augustus-gene-0.48, maker-scaffold2264-snap-gene-0.52, maker-scaffold2267-augustus-gene-0.25, maker-scaffold2270-snap-gene-0.29, maker-scaffold2271-snap-gene-0.7, maker-scaffold2274-augustus-gene-0.30, maker-scaffold2277-snap-gene-0.35, maker-scaffold2278-snap-gene-0.30, maker-scaffold2290-snap-gene-1.25, maker-scaffold2291-augustus-gene-0.35, maker-scaffold2291-snap-gene-0.38, maker-scaffold2299-augustus-gene-0.22, maker-scaffold23-augustus-gene-1.38, maker-scaffold2300-augustus-gene-1.15, maker-scaffold2300-snap-gene-0.56, maker-scaffold2300-snap-gene-1.19,
maker-scaffold2301-augustus-gene-1.53, maker-scaffold2301-augustus-gene-1.54, maker-scaffold2301-augustus-gene-1.56, maker-scaffold2301-augustus-gene-2.37, maker-scaffold2301-snap-gene-2.48, maker-scaffold2309-augustus-gene-0.8, maker-scaffold231-augustus-gene-2.43, maker-scaffold231-snap-gene-2.48, maker-scaffold2312-augustus-gene-0.31, maker-scaffold2312-augustus-gene-1.52, maker-scaffold2312-snap-gene-2.26, maker-scaffold2318-snap-gene-1.47, maker-scaffold2319-snap-gene-0.38, maker-scaffold2327-augustus-gene-1.31, maker-scaffold2327-augustus-gene-1.32, maker-scaffold2327-snap-gene-0.28, maker-scaffold233-augustus-gene-0.24, maker-scaffold233-augustus-gene-0.26, maker-scaffold233-augustus-gene-3.23, maker-scaffold233-augustus-gene-3.25, maker-scaffold233-snap-gene-1.31, maker-scaffold233-snap-gene-1.33, maker-scaffold233-snap-gene-1.37, maker-scaffold2340-augustus-gene-1.28, maker-scaffold2340-snap-gene-1.35,
maker-scaffold2341-snap-gene-0.38, maker-scaffold2342-augustus-gene-0.26, maker-scaffold2342-augustus-gene-1.6, maker-scaffold2345-augustus-gene-1.26, maker-scaffold2345-augustus-gene-2.39, maker-scaffold2345-augustus-gene-3.20, maker-scaffold2348-snap-gene-0.20, maker-scaffold235-augustus-gene-0.40, maker-scaffold2360-snap-gene-2.52, maker-scaffold2360-snap-gene-2.56, maker-scaffold2363-augustus-gene-0.39, maker-scaffold2368-augustus-gene-0.28, maker-scaffold2368-augustus-gene-0.29, maker-scaffold2368-augustus-gene-0.30, maker-scaffold2368-augustus-gene-1.45, maker-scaffold2368-snap-gene-1.50, maker-scaffold2369-augustus-gene-0.39, maker-scaffold237-augustus-gene-1.9, maker-scaffold2370-snap-gene-0.14, maker-scaffold2371-augustus-gene-0.33, maker-scaffold2372-augustus-gene-1.40, maker-scaffold2372-snap-gene-2.43, maker-scaffold2378-snap-gene-0.22, maker-scaffold2380-augustus-gene-3.20, maker-scaffold2381-augustus-gene-1.25,
maker-scaffold2381-snap-gene-0.40, maker-scaffold2383-snap-gene-2.21, maker-scaffold2386-augustus-gene-1.35, maker-scaffold2389-augustus-gene-0.30, maker-scaffold2390-augustus-gene-0.17, maker-scaffold2391-augustus-gene-0.25, maker-scaffold2391-snap-gene-0.32, maker-scaffold2394-snap-gene-1.39, maker-scaffold2394-snap-gene-2.11, maker-scaffold2395-augustus-gene-0.22, maker-scaffold2395-augustus-gene-0.23, maker-scaffold2395-snap-gene-0.26, maker-scaffold2395-snap-gene-0.32, maker-scaffold2396-augustus-gene-0.27, maker-scaffold2397-snap-gene-0.39, maker-scaffold240-snap-gene-0.38, maker-scaffold240-snap-gene-0.40, maker-scaffold2400-augustus-gene-0.32, maker-scaffold2400-augustus-gene-0.34, maker-scaffold2400-augustus-gene-2.33, maker-scaffold2400-augustus-gene-2.38, maker-scaffold2400-snap-gene-1.45, maker-scaffold2400-snap-gene-2.45, maker-scaffold2404-augustus-gene-1.41, maker-scaffold2404-augustus-gene-1.45,
maker-scaffold2404-snap-gene-0.43, maker-scaffold2406-augustus-gene-0.16, maker-scaffold2408-augustus-gene-0.24, maker-scaffold2409-snap-gene-0.33, maker-scaffold241-augustus-gene-0.26, maker-scaffold241-snap-gene-0.28, maker-scaffold2415-snap-gene-0.33, maker-scaffold2415-snap-gene-0.35, maker-scaffold2421-augustus-gene-0.30, maker-scaffold2421-snap-gene-0.34, maker-scaffold2421-snap-gene-1.21, maker-scaffold2422-snap-gene-2.48, maker-scaffold2426-augustus-gene-1.33, maker-scaffold2426-augustus-gene-1.34, maker-scaffold2428-augustus-gene-1.28, maker-scaffold2428-snap-gene-1.41, maker-scaffold243-augustus-gene-0.29, maker-scaffold243-augustus-gene-0.32, maker-scaffold243-snap-gene-0.33, maker-scaffold2435-snap-gene-0.44, maker-scaffold2435-snap-gene-0.45, maker-scaffold2437-snap-gene-0.23, maker-scaffold2438-snap-gene-1.42, maker-scaffold244-snap-gene-0.58, maker-scaffold2442-snap-gene-0.16,
maker-scaffold2442-snap-gene-0.17, maker-scaffold2443-augustus-gene-3.51, maker-scaffold2443-augustus-gene-3.52, maker-scaffold2443-snap-gene-0.39, maker-scaffold2444-augustus-gene-1.34, maker-scaffold2444-augustus-gene-1.35, maker-scaffold2448-augustus-gene-0.25, maker-scaffold2448-snap-gene-0.28, maker-scaffold2449-augustus-gene-0.37, maker-scaffold2452-augustus-gene-1.45, maker-scaffold2452-augustus-gene-2.28, maker-scaffold2452-snap-gene-0.36, maker-scaffold2452-snap-gene-2.37, maker-scaffold2454-augustus-gene-0.19, maker-scaffold2455-augustus-gene-0.11, maker-scaffold2459-augustus-gene-0.32, maker-scaffold2461-augustus-gene-1.23, maker-scaffold2462-augustus-gene-1.41, maker-scaffold2462-augustus-gene-1.46, maker-scaffold2463-snap-gene-0.25, maker-scaffold2466-augustus-gene-0.27, maker-scaffold2466-snap-gene-0.33, maker-scaffold2466-snap-gene-1.44, maker-scaffold247-augustus-gene-0.24, maker-scaffold247-augustus-gene-0.26,
maker-scaffold247-snap-gene-0.29, maker-scaffold2475-augustus-gene-0.28, maker-scaffold2475-augustus-gene-0.29, maker-scaffold2475-augustus-gene-0.30, maker-scaffold2476-augustus-gene-0.28, maker-scaffold2476-augustus-gene-1.29, maker-scaffold2476-snap-gene-2.15, maker-scaffold2477-augustus-gene-1.22, maker-scaffold2481-augustus-gene-1.15, maker-scaffold2485-augustus-gene-0.38, maker-scaffold2485-snap-gene-1.16, maker-scaffold2486-snap-gene-0.28, maker-scaffold2487-augustus-gene-0.7, maker-scaffold2490-snap-gene-0.35, maker-scaffold2491-augustus-gene-0.31, maker-scaffold2497-augustus-gene-0.39, maker-scaffold2497-augustus-gene-1.39, maker-scaffold25-augustus-gene-0.27, maker-scaffold250-snap-gene-0.28, maker-scaffold2500-augustus-gene-0.29, maker-scaffold2500-snap-gene-0.37, maker-scaffold2500-snap-gene-2.23, maker-scaffold2505-snap-gene-0.25, maker-scaffold2509-augustus-gene-0.31, maker-scaffold2509-snap-gene-1.43,
maker-scaffold252-snap-gene-0.36, maker-scaffold2523-snap-gene-0.18, maker-scaffold2528-snap-gene-1.51, maker-scaffold253-snap-gene-1.37, maker-scaffold2530-augustus-gene-0.37, maker-scaffold2530-snap-gene-0.49, maker-scaffold2532-augustus-gene-0.26, maker-scaffold2532-snap-gene-1.24, maker-scaffold2533-augustus-gene-0.23, maker-scaffold2533-augustus-gene-0.26, maker-scaffold2545-snap-gene-1.48, maker-scaffold255-snap-gene-0.27, maker-scaffold2550-snap-gene-0.44, maker-scaffold2550-snap-gene-0.48, maker-scaffold2551-snap-gene-0.36, maker-scaffold2551-snap-gene-0.41, maker-scaffold2552-snap-gene-0.42, maker-scaffold2554-augustus-gene-0.9, maker-scaffold2557-augustus-gene-0.24, maker-scaffold2557-snap-gene-0.28, maker-scaffold2558-snap-gene-0.26, maker-scaffold2559-augustus-gene-1.38, maker-scaffold2559-augustus-gene-1.39, maker-scaffold2559-snap-gene-1.50, maker-scaffold256-snap-gene-0.46,
maker-scaffold2563-augustus-gene-0.39, maker-scaffold2563-snap-gene-0.48, maker-scaffold2563-snap-gene-0.52, maker-scaffold2565-snap-gene-0.44, maker-scaffold2566-augustus-gene-0.34, maker-scaffold2566-augustus-gene-1.50, maker-scaffold2566-snap-gene-1.69, maker-scaffold2571-snap-gene-0.35, maker-scaffold2572-augustus-gene-0.31, maker-scaffold2572-snap-gene-0.36, maker-scaffold2572-snap-gene-1.32, maker-scaffold2578-augustus-gene-0.32, maker-scaffold2578-snap-gene-1.32, maker-scaffold2578-snap-gene-1.37, maker-scaffold258-augustus-gene-0.40, maker-scaffold258-snap-gene-0.54, maker-scaffold2580-augustus-gene-0.27, maker-scaffold2580-augustus-gene-0.28, maker-scaffold2583-augustus-gene-0.24, maker-scaffold2583-snap-gene-0.30, maker-scaffold2585-augustus-gene-0.34, maker-scaffold2585-snap-gene-0.40, maker-scaffold2585-snap-gene-0.46, maker-scaffold2597-snap-gene-0.15, maker-scaffold2598-augustus-gene-0.28
